One subsystem of Psychrobacter_glaciei_A27_bc71__testmultiplegenomes_RAST_fbamodel_SEED_model (TheMEMOLab/SalmonMicrobialGenomeAtlas_SMGA), a genome-scale metabolic model of Psychrobacter glaciei: 3 reactions and 12 genes.
The model file names no subsystems; reactions are grouped by the subsystem or pathway that their identifiers have in BiGG, VMH, KEGG or MetaCyc, so a group may be only a fragment of its pathway.

1. ATP:glycerol 3-phosphotransferase, EC 2.7.1.30
   ATP + Glycerol -> ADP + H+ + Glycerol-3-phosphate  (cytosol_0)
   Genes: Psychrobacter_glaciei_A27_bc71__testmultiplegenomes.RAST.CDS.2037 or Psychrobacter_glaciei_A27_bc71__testmultiplegenomes.RAST.CDS.175

2. Glycerol:NAD+ oxidoreductase, EC 1.1.1.-, 1.1.1.1, 1.1.1.21
   NAD + Glycerol <-> NADH + H+ + D-Glyceraldehyde  (cytosol_0)
   Genes: Psychrobacter_glaciei_A27_bc71__testmultiplegenomes.RAST.CDS.49 or Psychrobacter_glaciei_A27_bc71__testmultiplegenomes.RAST.CDS.1881 or Psychrobacter_glaciei_A27_bc71__testmultiplegenomes.RAST.CDS.3015 or Psychrobacter_glaciei_A27_bc71__testmultiplegenomes.RAST.CDS.3016

3. D-Glyceraldehyde:NAD+ oxidoreductase, EC 1.2.1.3
   H2O + NAD + D-Glyceraldehyde -> NADH + 2 H+ + Glycerate  (cytosol_0)
   Genes: Psychrobacter_glaciei_A27_bc71__testmultiplegenomes.RAST.CDS.1577 or Psychrobacter_glaciei_A27_bc71__testmultiplegenomes.RAST.CDS.1977 or Psychrobacter_glaciei_A27_bc71__testmultiplegenomes.RAST.CDS.1397 or Psychrobacter_glaciei_A27_bc71__testmultiplegenomes.RAST.CDS.1434 or Psychrobacter_glaciei_A27_bc71__testmultiplegenomes.RAST.CDS.1433 or Psychrobacter_glaciei_A27_bc71__testmultiplegenomes.RAST.CDS.2423

Subsystem: Glycerolipid metabolism